# Protein biosynthesis > ribosome biogenesis > small ribosomal subunit (SSU) > SSU processome > pre-40S ribosomal subunit nuclear assembly > UtpA module > assembly factor (SWA1)

Organism: Oropetium thomaeum
Source: MapMan bin assignment (PLAZA 5.0)

Genes assigned to this bin (1):
- Ot_Chr4_g19649

Identifier: 17.1.3.2.1.2.3
Parent bin: Protein biosynthesis > ribosome biogenesis > small ribosomal subunit (SSU) > SSU processome > pre-40S ribosomal subunit nuclear assembly > UtpA module
